A KEGG organism pathway
Organism: Gimesia panareensis (Prokaryotes > Bacteria > Planctomycetota > Gimesia)
Projected from a reference pathway through KEGG orthologs, so not all of it need apply to this organism.

Reaction sequence 1:
1) L-Serine <=> O-Acetyl-L-serine. L-Serine + Acetyl-CoA <=> O-Acetyl-L-serine + CoA (R00586, EC 2.3.1.30). Catalysed by serine O-acetyltransferase: cysE_1 (Pan110_31340), cysE_2 (Pan110_56670).
2) O-Acetyl-L-serine + Hydrogen sulfide => L-Cysteine. O-Acetyl-L-serine + Hydrogen sulfide <=> L-Cysteine + Acetate (R00897, EC 2.5.1.47). Catalysed by cysteine synthase: cysK (Pan110_58600).

Reaction sequence 2 (genes listed for only part of it):
1) L-Aspartate => 4-Phospho-L-aspartate. ATP + L-Aspartate <=> ADP + 4-Phospho-L-aspartate (R00480, EC 2.7.2.4). Catalysed by aspartate kinase: yclM (Pan110_17450), lysC (Pan110_23880).
2) 4-Phospho-L-aspartate => L-Aspartate 4-semialdehyde. L-Aspartate 4-semialdehyde + Orthophosphate + NADP+ <=> 4-Phospho-L-aspartate + NADPH + H+ (R02291, EC 1.2.1.11). Catalysed by aspartate-semialdehyde dehydrogenase: asd (Pan110_21970).
3) L-Aspartate 4-semialdehyde <=> L-Homoserine. L-Homoserine + NAD+ <=> L-Aspartate 4-semialdehyde + NADH + H+ (R01773, EC 1.1.1.3). Catalysed by homoserine dehydrogenase: hom (Pan110_04560), metL (Pan110_53320). Alternatively: L-Homoserine + NADP+ <=> L-Aspartate 4-semialdehyde + NADPH + H+ (R01775, EC 1.1.1.3). Catalysed by homoserine dehydrogenase: hom, metL.
4) L-Homoserine <=> O-Succinyl-L-homoserine. Succinyl-CoA + L-Homoserine <=> CoA + O-Succinyl-L-homoserine (R01777, EC 2.3.1.46). Catalysed by homoserine O-acetyltransferase/O-succinyltransferase: metX (Pan110_44590).
5) O-Succinyl-L-homoserine => L-Cystathionine. Reaction R03260. No gene is listed for this step.
6) From the product of step 3: L-Homoserine => O-Phospho-L-homoserine. Reaction R01771. No gene is listed for this step.
7) O-Phospho-L-homoserine => L-Cystathionine. Reaction R13363. No gene is listed for this step.
8) L-Cystathionine => L-Homocysteine. Reaction R01286. No gene is listed for this step.
9) L-Homocysteine => L-Methionine. 5-Methyltetrahydrofolate + L-Homocysteine <=> Tetrahydrofolate + L-Methionine (R00946, EC 2.1.1.13). Catalysed by 5-methyltetrahydrofolate--homocysteine methyltransferase: metH (Pan110_30430). Alternatively: 5-Methyltetrahydropteroyltri-L-glutamate + L-Homocysteine <=> Tetrahydropteroyltri-L-glutamate + L-Methionine (R04405, EC 2.1.1.14). Catalysed by 5-methyltetrahydropteroyltriglutamate--homocysteine methyltransferase: metE (Pan110_09140).

Reaction sequence 3 (genes listed for only part of it):
1) L-Methionine => S-Adenosyl-L-methionine. Orthophosphate + Diphosphate + S-Adenosyl-L-methionine <=> ATP + L-Methionine + H2O (R00177, EC 2.5.1.6). Catalysed by S-adenosylmethionine synthetase: metK (Pan110_20120), Pan110_37860.
2) S-Adenosyl-L-methionine => S-Adenosyl-L-homocysteine. Reaction R04858. No gene is listed for this step.
3) S-Adenosyl-L-homocysteine => L-Homocysteine. S-Adenosyl-L-homocysteine + H2O <=> Adenosine + L-Homocysteine (R00192, EC 3.13.2.1). Catalysed by adenosylhomocysteinase: Pan110_61830.
4) L-Serine + L-Homocysteine => L-Cystathionine. Reaction R01290. No gene is listed for this step.

Further reactions:
S-Adenosyl-L-methionine => S-Adenosylmethioninamine. S-Adenosyl-L-methionine + H+ <=> S-Adenosylmethioninamine + CO2 (R00178, EC 4.1.1.50). Catalysed by S-adenosylmethionine decarboxylase: speH (Pan110_27350).
5'-Methylthioadenosine => 5-Methylthio-D-ribose. 5'-Methylthioadenosine + H2O <=> Adenine + 5-Methylthio-D-ribose (R01401, EC 3.2.2.9). Catalysed by adenosylhomocysteine nucleosidase: mtnN (Pan110_33570).
5-Methylthio-D-ribose => S-Methyl-5-thio-D-ribose 1-phosphate. ATP + 5-Methylthio-D-ribose <=> ADP + S-Methyl-5-thio-D-ribose 1-phosphate (R04143, EC 2.7.1.100). Catalysed by 5-methylthioribose kinase: mtnK (Pan110_32920).
S-Methyl-5-thio-D-ribose 1-phosphate <=> S-Methyl-5-thio-D-ribulose 1-phosphate (R04420, EC 5.3.1.23). Catalysed by methylthioribose-1-phosphate isomerase: mtnA (Pan110_09680).
S-Adenosyl-L-homocysteine => S-Ribosyl-L-homocysteine. S-Adenosyl-L-homocysteine + H2O <=> S-Ribosyl-L-homocysteine + Adenine (R00194, EC 3.2.2.9). Catalysed by adenosylhomocysteine nucleosidase: mtnN.
Methanethiol => L-Methionine. O-Acetyl-L-homoserine + Methanethiol <=> L-Methionine + Acetate (R00651, EC 2.5.1.49). Catalysed by O-acetylhomoserine (thiol)-lyase: mdeA (Pan110_28290).
L-Homoserine => O-Acetyl-L-homoserine. Acetyl-CoA + L-Homoserine <=> CoA + O-Acetyl-L-homoserine (R01776, EC 2.3.1.31). Catalysed by homoserine O-acetyltransferase/O-succinyltransferase: metX.
O-Acetyl-L-homoserine => L-Homocysteine. O-Acetyl-L-homoserine + Hydrogen sulfide <=> L-Homocysteine + Acetate (R01287, EC 2.5.1.49). Catalysed by O-acetylhomoserine (thiol)-lyase: mdeA.
O-Acetyl-L-homoserine => L-Homocysteine. O-Acetyl-L-homoserine + Thiosulfate + Thioredoxin + H+ <=> L-Homocysteine + Sulfite + Thioredoxin disulfide + Acetate (R02026). Catalysed by O-acetylhomoserine (thiol)-lyase: mdeA.
2-Oxobutanoate <=> (S)-2-Aminobutanoate. (S)-2-Aminobutanoate + 2-Oxoglutarate <=> 2-Oxobutanoate + L-Glutamate (R10991, EC 2.6.1.42). Catalysed by branched-chain amino acid aminotransferase: ilvE_1 (Pan110_03090), dat (Pan110_29090), ilvE_2 (Pan110_39440).
3-Sulfino-L-alanine => 3-Sulfinylpyruvate. 3-Sulfino-L-alanine + 2-Oxoglutarate <=> 3-Sulfinylpyruvate + L-Glutamate (R02619, EC 2.6.1.1). Catalysed by aspartate aminotransferase: Pan110_38160, Pan110_44760.
Mercaptopyruvate => 3-Mercaptolactate. 3-Mercaptolactate + NAD+ <=> Mercaptopyruvate + NADH + H+ (R03104, EC 1.1.1.27). Catalysed by L-lactate dehydrogenase: ldh (Pan110_52510).
L-Cysteine <=> Mercaptopyruvate. L-Cysteine + 2-Oxoglutarate <=> Mercaptopyruvate + Glutamate (R00896, EC 2.6.1.1). Catalysed by aspartate aminotransferase: Pan110_38160, Pan110_44760.
L-Cysteate <=> 3-Sulfopyruvate. L-Cysteate + 2-Oxoglutarate <=> 3-Sulfopyruvate + L-Glutamate (R02433, EC 2.6.1.1). Catalysed by aspartate aminotransferase: Pan110_38160, Pan110_44760.
O-Phospho-L-serine <=> 3-Phosphonooxypyruvate. O-Phospho-L-serine + 2-Oxoglutarate <=> 3-Phosphonooxypyruvate + L-Glutamate (R04173, EC 2.6.1.52). Catalysed by phosphoserine aminotransferase: serC (Pan110_33580).
3-Phosphonooxypyruvate <=> 3-Phospho-D-glycerate. 3-Phospho-D-glycerate + NAD+ <=> 3-Phosphonooxypyruvate + NADH + H+ (R01513, EC 1.1.1.95). Catalysed by D-3-phosphoglycerate dehydrogenase / 2-oxoglutarate reductase: serA_2 (Pan110_04590), hprA_1 (Pan110_41600).
O-Phospho-L-serine => L-Cysteine. O-Phospho-L-serine + Hydrogen sulfide <=> L-Cysteine + Orthophosphate (R07274, EC 2.5.1.47). Catalysed by cysteine synthase: cysK.
(S)-3-Sulfolactate <=> 3-Sulfopyruvate. (S)-3-Sulfolactate + NAD+ <=> 3-Sulfopyruvate + NADH + H+ (R05693, EC 1.1.1.310). Catalysed by (S)-sulfolactate dehydrogenase: serA_3 (Pan110_17230).
(2R)-3-Sulfolactate <=> 3-Sulfopyruvate. (2R)-3-Sulfolactate + NAD+ <=> 3-Sulfopyruvate + NADH + H+ (R07136, EC 1.1.1.37). Catalysed by malate dehydrogenase: mdh (Pan110_34780).

The pathway described above: Cysteine and methionine metabolism - Gimesia panareensis
KEGG pathway gpn00270
Class: Metabolism > Amino acid metabolism

Cysteine and methionine are sulfur-containing amino acids. Cysteine is synthesized from serine through different pathways in different organism groups. In bacteria and plants, cysteine is converted from serine (via acetylserine) by transfer of hydrogen sulfide. In animals, methionine-derived homocysteine is used as sulfur source and its condensation product with serine (cystathionine) is converted to cysteine. Cysteine is metabolized to pyruvate in multiple routes. Methionine is an essential amino acid, which animals cannot synthesize. In bacteria and plants, methionine is synthesized from aspartate. S-Adenosylmethionine (SAM), synthesized from methionine and ATP, is a methyl group donor in many important transfer reactions including DNA methylation for regulation of gene expression. SAM may also be used to regenerate methionine in the methionine salvage pathway.

Modules complete in this genome:
Cysteine biosynthesis, serine => cysteine (M00021)
